L-methionine biosynthesis via de novo pathway in Maudiozyma saulgeensis

Class: Amino-acid biosynthesis. Proteins placed by automatic annotation (unreviewed entries).

Sub-pathway: L-homoserine from L-aspartate
Step 2 of 3: aspartate-semialdehyde dehydrogenase (EC 1.2.1.11). Genes: KASA_0L00979G (A0A1X7R5X7)
  L-aspartate 4-semialdehyde + phosphate + NADP(+) = 4-phospho-L-aspartate + NADPH + H(+) [RHEA:24284]
Step 3 of 3: homoserine dehydrogenase (EC 1.1.1.3). Genes: KASA_0P03047G (A0A1X7R0C0)
  L-homoserine + NADP(+) = L-aspartate 4-semialdehyde + NADPH + H(+) [RHEA:15761]

Not placed at a step:
Other members. Genes: KASA_0Q07106G (A0A1X7QYI9)
